Folate biosynthesis in Bartonella bovis 91 4
Subsystem of EMBL GEMs Bartonella bovis 91 4, a genome-scale metabolic model of Bartonella bovis 91 4. It holds 3 reactions.
The model file names no subsystems; reactions are grouped by the subsystem or pathway that their identifiers have in BiGG, VMH, KEGG or MetaCyc, so a group may be only a fragment of its pathway.

reaction | equation | compartment | EC | gene rule | PMID
DHNPA_1: Dihydroneopterin aldolase | Dihydroneopterin => Glycolaldehyde + 2 Amino 4 hydroxy 6 hydroxymethyl 7 8 dihydropteridine | cytosol | - | - | -
DHPS: Dihydropteroate synthase | 4-Aminobenzoate + 2 Amino 4 hydroxy 6 hydroxymethyl 7 8 dihydropteridine => Dihydropteroate + H2O | cytosol | - | - | -
PABB | Chorismate + Ammonium => 4-amino-4-deoxychorismate + H2O | cytosol | 2.6.1.85 | - | -